Galactose metabolism in Oecophyllibacter saccharovorans

Class: Carbohydrate metabolism. Proteins placed by automatic annotation (unreviewed entries).

Member: UDP-glucose 4-epimerase (EC 5.1.3.2). Genes: galE (E3202_07615, A0A506ULZ1)
  UDP-alpha-D-glucose = UDP-alpha-D-galactose [RHEA:22168]
